AGORA2 Alistipes onderdonkii ERR1204041: genome-scale metabolic model of Alistipes onderdonkii ERR1204041 (version 2.01)
AGORA2 reconstructs the metabolism of human-associated microbes: drafts from KBase/ModelSEED refined with the DEMETER pipeline (Heinken et al. 2023, PMID 36658342).

The model has 1060 reactions, 1015 metabolites and 483 genes. Metabolites by compartment: cytosol 801, extracellular space 107, periplasm 107.

Subsystems (reactions, genes):
- Transport, periplasmatic: 216, 0
- Exchange/demand reaction: 113, 99
- Glycerophospholipid metabolism: 101, 21
- Fatty acid synthesis: 92, 12
- Nucleotide interconversion: 41, 21
- Cell wall biosynthesis: 40, 17
- Lipopolysaccharide biosynthesis: 30, 11
- Pyrimidine synthesis: 23, 16
- Glycolysis/gluconeogenesis: 22, 24
- Valine, leucine, and isoleucine metabolism: 20, 10
- Folate metabolism: 19, 12
- Peptide metabolism: 18, 3
- Citric acid cycle: 15, 12
- Glycine, serine, alanine, and threonine metabolism: 15, 18
- NAD metabolism: 14, 10
- Pyruvate metabolism: 13, 13
- Methionine and cysteine metabolism: 13, 9
- Ubiquinone and other terpenoid-quinone biosynthesis: 13, 0
- Histidine metabolism: 13, 12
- Terpenoid backbone biosynthesis: 13, 7
- Pentose phosphate pathway: 13, 16
- Purine synthesis: 12, 11
- Arginine and proline metabolism: 11, 11
- Fructose and mannose metabolism: 11, 14
- CoA synthesis: 10, 7
- Starch and sucrose metabolism: 10, 12
- Phenylalanine metabolism: 10, 10
- Vitamin B2 metabolism: 10, 10
- Purine catabolism: 8, 6
- Aminosugar metabolism: 8, 15
- Alanine and aspartate metabolism: 8, 9
- Pyrimidine catabolism: 8, 4
- Vitamin B6 metabolism: 7, 7
- Reactions with no subsystem: 7, 0
- Vitamin B12 metabolism: 6, 0
- Glutamate metabolism: 6, 10
- Propanoate metabolism: 5, 9
- Plant polysaccharide degradation: 5, 3
- Lysine metabolism: 5, 4
- Galactose metabolism: 5, 9
- Urea cycle: 4, 3
- Cholesterol metabolism: 4, 2
- Inositol phosphate metabolism: 4, 3
- Fatty acid oxidation: 3, 5
- Nucleotide salvage pathway: 3, 2
- Tyrosine metabolism: 3, 5
- ROS detoxification: 3, 5
- Pentose and glucuronate interconversions: 2, 2
- Glutathione metabolism: 2, 3
- Butanoate metabolism: 2, 2
- Nucleotide sugar metabolism: 2, 5
- Glyoxylate and dicarboxylate metabolism: 2, 2
- Oxidative phosphorylation: 2, 0
- Thiamine metabolism: 2, 2
- Aminobenzoate degradation: 1, 2
- Beta-alanine metabolism: 1, 1
- Benzoate degradation: 1, 2
- Methane metabolism: 1, 3
- tRNA Charging: 1, 1
- Tetrahydrobiopterin metabolism: 1, 1
- Miscellaneous: 1, 0
- Drug metabolism: 1, 0
- Squalene and cholesterol synthesis: 1, 1
- Unassigned: 1, 2
- Others: 1, 1
- Sulfur metabolism: 1, 1
- Tryptophan metabolism: 1, 0